Organism: Candidatus Nitrosoglobus terrae TAO100, genome GCF_002356115.1 (Gammaproteobacteria); 6 of 8 orthologous groups of one pathway present.

- PlsC, 1-acyl-sn-glycerol-3-phosphate acyltransferase (COG0204; EC 2.3.1.51): TAO_RS00770 (WP_096526181.1, 254 aa), TAO_RS03190 (WP_231910557.1, 231 aa), TAO_RS03200 (WP_096526590.1, 731 aa)
- CdsA, CDP-diglyceride synthetase (COG0575; EC 2.7.7.41): TAO_RS03660 (WP_096526669.1, 272 aa)
- Psd, Phosphatidylserine decarboxylase (COG0688; EC 4.1.1.65): TAO_RS01650 (WP_096526320.1, 297 aa), TAO_RS02455 (WP_096526460.1, 489 aa)
- PgsA, Phosphatidylglycerophosphate synthase (COG0558; EC 2.7.8.5): TAO_RS05490 (WP_096526979.1, 190 aa), TAO_RS07445 (WP_096527310.1, 201 aa)
- PgpA, Phosphatidylglycerophosphatase A (COG1267; EC 3.1.3.27): TAO_RS03620 (WP_096526661.1, 168 aa)
- PgpB, Membrane-associated phospholipid phosphatase (COG0671; EC 3.1.3.27): TAO_RS05010 (WP_096526897.1, 229 aa)
Not found in this genome: PlsB (COG2937), Cls (COG1502)

Pathway or system: Phospholipid biosynthesis.
